Organism: Brachypodium distachyon
Source: BrachyCyc Gramene table (computationally predicted pathway/genome database)

Reactions in order:
1. D-ribulose 5-phosphate <=> D-xylulose 5-phosphate (EC 5.1.3.1)
   enzyme: ribulose-phosphate 3-epimerase activity, encoded by BRADI1G73770, BRADI4G34610
2. D-ribulose 5-phosphate <=> D-ribose 5-phosphate (EC 5.3.1.6)
   enzyme: pentose-phosphate shunt, non-oxidative branch, encoded by BRADI5G05070, BRADI1G55740, BRADI1G06750
3. D-ribose 5-phosphate + D-xylulose 5-phosphate <=> D-sedoheptulose 7-phosphate + D-glyceraldehyde 3-phosphate (EC 2.2.1.1)
   enzyme: transketolase activity, encoded by BRADI5G07190, BRADI1G51670
   follows step 1
4. D-sedoheptulose 7-phosphate + D-glyceraldehyde 3-phosphate <=> β-D-fructofuranose 6-phosphate + D-erythrose 4-phosphate (EC 2.2.1.2)
   enzyme: pentose-phosphate shunt, encoded by BRADI2G59370
5. D-erythrose 4-phosphate + D-xylulose 5-phosphate <=> β-D-fructofuranose 6-phosphate + D-glyceraldehyde 3-phosphate (EC 2.2.1.1)
   enzyme: transketolase activity, encoded by BRADI5G07190, BRADI1G51670

Genes (8): BRADI1G73770, BRADI4G34610, BRADI5G05070, BRADI1G55740, BRADI1G06750, BRADI5G07190, BRADI1G51670, BRADI2G59370

Pathway name: pentose phosphate pathway (non-oxidative branch)

Identifier: NONOXIPENT-PWY
Pathway class: Pentose Phosphate Pathways
Linked pathways: D-ribulose 5-phosphate -> pentose phosphate pathway (oxidative branch)
Evidence in the reference record: experimental

Summary (from the reference record of this pathway):
General Information: The pentose phosphate pathway is an alternative way of oxidizing glucose. This oxidation is coupled with NADPH synthesis. The pathway has two primary reaction sequences: the pentose phosphate pathway (oxidative branch) I and the pentose phosphate pathway (non-oxidative branch). In the former, β-D-glucose 6-phosphate is oxidized to D-ribulose 5-phosphate; this step is the source of reducing equivalents for biosynthesis reactions in the shape of NADPH. The subsequent non-oxidative portion (the branch represented here) represents a series of transaldolase and transketolase reactions, in which D-ribulose 5-phosphate is converted into β-D-fructofuranose 6-phosphate and D-glyceraldehyde 3-phosphate. As a result this pathway is a source of reducing power and is also important for the conversion of hexoses to pentoses. This pathway is usually understood to be cytosolic. However, it was shown in spinach that the complete set of pentose phosphate pathway enzymes could be found in the chloroplasts of leaf cells, whereas only enzymes covering the first two steps of the pathway could be found in the cytosol [PMID 12228497]. Additional information on the pathway and its enzymatic regulation can be found in.
